1-deoxy-D-xylulose 5-phosphate biosynthesis in Sphingomonas aerophila

Class: Metabolic intermediate biosynthesis. Proteins placed by automatic annotation (unreviewed entries).

Sub-pathway: 1-deoxy-D-xylulose 5-phosphate from D-glyceraldehyde 3-phosphate and pyruvate
Step 1 of 1: 1-deoxy-D-xylulose-5-phosphate synthase (EC 2.2.1.7). Genes: dxs (FHS94_002887, A0A7W9EVB2)
  D-glyceraldehyde 3-phosphate + pyruvate + H(+) = 1-deoxy-D-xylulose 5-phosphate + CO2 [RHEA:12605]
